One subsystem of EMBL GEMs Shewanella amazonensis SB2B, a genome-scale metabolic model of Shewanella amazonensis SB2B: 10 reactions and 15 genes.
The model file names no subsystems; reactions are grouped by the subsystem or pathway that their identifiers have in BiGG, VMH, KEGG or MetaCyc, so a group may be only a fragment of its pathway.

- Fumarate + H2O ⇌ L-Malate in the cytosol. Fumarase (EC 4.2.1.2), encoded by WP_011758939.1 or WP_011759802.1.
- L-Malate + NAD+ ⇌ H+ + NADH + Oxaloacetate in the cytosol. Malate dehydrogenase (EC 1.1.1.37), encoded by WP_011758790.1.
- Acetyl-CoA + H2O + Oxaloacetate → Citrate + CoA + H+ in the cytosol. Citrate synthase (EC 2.3.3.3), encoded by WP_011759537.1.
- Citrate ⇌ Isocitrate in the cytosol. Aconitase (EC 4.2.1.3), encoded by WP_011758503.1.
- Cis-Aconitate + H2O ⇌ Isocitrate in the cytosol. Aconitase (half-reaction B, Isocitrate hydro-lyase) (EC 4.2.1.3), encoded by WP_011758503.1.
- Isocitrate + NADP+ ⇌ 2-Oxoglutarate + CO2 + NADPH in the cytosol. Isocitrate dehydrogenase (NADP) (EC 1.1.1.42), encoded by WP_011760172.1.
- 2-Oxoglutarate + CoA + NAD+ → CO2 + NADH + Succinyl-CoA in the cytosol. 2-Oxogluterate dehydrogenase (EC 2.3.1.61), encoded by WP_011758498.1 and WP_011759542.1 and WP_011759543.1.
- ATP + CoA + Succinate ⇌ ADP + Phosphate + Succinyl-CoA in the cytosol. Succinyl-CoA synthetase (ADP-forming) (EC 6.2.1.5), encoded by WP_011759544.1 and WP_011759545.1.
- Citrate ⇌ Cis-Aconitate + H2O in the cytosol. Aconitase (half-reaction A, Citrate hydro-lyase) (EC 4.2.1.3), encoded by WP_011758503.1.
- FADH2 + Fumarate → FAD + Succinate in the cytosol. Succinate dehydrogenase (EC 1.3.5.1), encoded by WP_011759538.1 and WP_011759539.1 and WP_011759540.1 and WP_011759541.1.

Genes: WP_011758503.1, WP_011758498.1, WP_011759542.1, WP_011759543.1, WP_011759537.1, WP_011758939.1, WP_011759802.1, WP_011760172.1, WP_011758790.1, WP_011759538.1, WP_011759539.1, WP_011759540.1, WP_011759541.1, WP_011759544.1, WP_011759545.1

Subsystem: Citric Acid Cycle